EMBL GEMs Polaribacter dokdonensis DSW 5: Transport, Outer Membrane Porin
Organism: Polaribacter dokdonensis DSW 5
60 reactions and 4 genes.
The model file names no subsystems; reactions are grouped by the subsystem or pathway that their identifiers have in BiGG, VMH, KEGG or MetaCyc, so a group may be only a fragment of its pathway.

1. Acetate transport via diffusion (extracellular to periplasm) (ACtex)
   Acetate [extracellular space] <=> Acetate [periplasm]
   Genes: WP_053973449.1 or WP_053975031.1

2. D-alanyl-D-alanine (DalaDala) transport via diffusion (extracellular to periplasm) (ALAALAtex)
   D-Alanyl-D-alanine [extracellular space] <=> D-Alanyl-D-alanine [periplasm]

3. GlcNAc-anhMurNAc transport via diffusion (extracellular to periplasm) (ANHGMtex)
   N-Acetyl-D-glucosamine(anhydrous)N-Acetylmuramic acid [extracellular space] <=> N-Acetyl-D-glucosamine(anhydrous)N-Acetylmuramic acid [periplasm]

4. L-asparagine transport via diffusion (extracellular to periplasm) (ASNtex)
   L-Asparagine [extracellular space] <=> L-Asparagine [periplasm]

5. Arsenite transport via diffusion (extracellular to periplasm) (ASO3tex)
   Arsenite [extracellular space] <=> Arsenite [periplasm]

6. Butyrate transport via diffusion (extracellular to periplasm) (BUTtex)
   Butyrate (n-C4:0) [extracellular space] <=> Butyrate (n-C4:0) [periplasm]
   Genes: WP_053973449.1 or WP_053975031.1

7. Calcium (Ca+2) transport via diffusion (extracellular to periplasm) (CA2tex), EC 3.6.3.8
   Calcium [extracellular space] <=> Calcium [periplasm]
   Genes: WP_053973449.1 or WP_053975031.1

8. Cadmium (Cd+2) transport via diffusion (extracellular to periplasm) (CD2tex)
   Cadmium [extracellular space] <=> Cadmium [periplasm]
   Genes: WP_053973449.1 or WP_053975031.1

9. L-Cysteinylglycine transport via diffusion (extracellular to periplasm) (CGLYtex)
   Cys-Gly [extracellular space] <=> Cys-Gly [periplasm]

10. Choline transport via diffusion (extracellular to periplasm) (CHLtex)
   Choline [extracellular space] <=> Choline [periplasm]

11. Chloride (Cl-1) transport via diffusion (extracellular to periplasm) (CLtex)
   Chloride [extracellular space] <=> Chloride [periplasm]
   Genes: WP_053973449.1 or WP_053975031.1

12. CO2 transport via diffusion (extracellular to periplasm) (CO2tex)
   CO2 [extracellular space] <=> CO2 [periplasm]
   Genes: WP_053973449.1 or WP_053975031.1

13. Cobalt (Co+2) transport via diffusion (extracellular to periplasm) (COBALT2tex)
   Co2+ [extracellular space] <=> Co2+ [periplasm]
   Genes: WP_053973449.1 or WP_053975031.1

14. Copper (Cu+2) transport via diffusion (extracellular to periplasm) (CU2tex)
   Cu2+ [extracellular space] <=> Cu2+ [periplasm]
   Genes: WP_053973449.1 or WP_053975031.1

15. D-Alanine transport via diffusion (extracellular to periplasm) (DALAtex)
   D-Alanine [extracellular space] <=> D-Alanine [periplasm]

16. D-arabinose transport via diffusion (extracellular to periplasm) (DARBtex)
   D Arabinose [extracellular space] <=> D Arabinose [periplasm]
   Genes: WP_053972846.1

17. Ethanolamine transport via diffusion (extracellular) (ETHAtex)
   Ethanolamine [extracellular space] <=> Ethanolamine [periplasm]

18. Ethanol transport via diffusion (extracellular to periplasm) (ETOHtex)
   Ethanol [extracellular space] <=> Ethanol [periplasm]
   Genes: WP_053973449.1 or WP_053975031.1

19. Formaldehyde transport via diffusion (extracellular to periplasm) (FALDtex)
   Formaldehyde [extracellular space] <=> Formaldehyde [periplasm]

20. Iron (II) transport via diffusion (extracellular to periplasm) (FE2tex)
   Fe2+ [extracellular space] <=> Fe2+ [periplasm]
   Genes: WP_053973449.1 or WP_053975031.1

21. Iron (III) transport via diffusion (extracellular to periplasm) (FE3tex)
   Fe3+ [extracellular space] <=> Fe3+ [periplasm]
   Genes: WP_053973449.1 or WP_053975031.1

22. Formate transport via diffusion (extracellular to periplasm) (FORtex)
   Formate [extracellular space] <=> Formate [periplasm]
   Genes: WP_053973449.1 or WP_053975031.1

23. D-glucose 1-phosphate transport via diffusion (G1Ptex)
   D-Glucose 1-phosphate [extracellular space] <=> D-Glucose 1-phosphate [periplasm]

24. Glycero-3-phosphocholine transport via diffusion (extracellular to periplasm) (G3PCtex)
   Sn-Glycero-3-phosphocholine [extracellular space] <=> Sn-Glycero-3-phosphocholine [periplasm]

25. Glycero-3-phospho-1-inositol transport via diffusion (extracellular to periplasm) (G3PItex)
   Sn-Glycero-3-phospho-1-inositol [extracellular space] <=> Sn-Glycero-3-phospho-1-inositol [periplasm]

26. Glycerophosphserine transport via diffusion (extracellular to periplasm) (G3PStex)
   Glycerophosphoserine [extracellular space] <=> Glycerophosphoserine [periplasm]

27. D-galactose 1-phosphate transport via diffusion (extracellular to periplasm) (GAL1Ptex)
   Alpha-D-Galactose 1-phosphate [extracellular space] <=> Alpha-D-Galactose 1-phosphate [periplasm]

28. D-galactose transport via diffusion (extracellular to periplasm) (GALtex)
   D-Galactose [extracellular space] <=> D-Galactose [periplasm]

29. D-galacturonate transport via diffusion (extracellular to periplasm) (GALURtex)
   D-Galacturonate [extracellular space] <=> D-Galacturonate [periplasm]
   Genes: WP_053973449.1 or WP_053975031.1

30. D-glucuronat transport via diffusion (extracellular to periplasm) (GLCURtex)
   D-Glucuronate [extracellular space] <=> D-Glucuronate [periplasm]
   Genes: WP_053973449.1 or WP_053975031.1

31. L-glutamine transport via diffusion (extracellular to periplasm) (GLNtex)
   L-Glutamine [extracellular space] <=> L-Glutamine [periplasm]

32. Glycerol transport via diffusion (extracellular to periplasm) (GLYCtex)
   Glycerol [extracellular space] <=> Glycerol [periplasm]
   Genes: WP_053973449.1 or WP_053975031.1

33. Glutathione transport via diffusion (extracellular to periplasm) (GTHRDtex)
   Reduced glutathione [extracellular space] <=> Reduced glutathione [periplasm]

34. H2O transport via diffusion (extracellular to periplasm) (H2Otex)
   H2O [extracellular space] <=> H2O [periplasm]
   Genes: WP_053973449.1 or WP_053975031.1 or WP_082329750.1 (can also be spontaneous)

35. Hydrogen transport via diffusion (extracellular to periplasm) (H2tex)
   H2 [extracellular space] <=> H2 [periplasm]
   Genes: WP_053973449.1 or WP_053975031.1

36. Proton transport via diffusion (extracellular to periplasm) (Htex)
   H+ [extracellular space] <=> H+ [periplasm]
   Genes: WP_053973449.1 or WP_053975031.1

37. Hypoxanthine transport via diffusion (extracellular to periplasm) (HYXNtex)
   Hypoxanthine [extracellular space] <=> Hypoxanthine [periplasm]
   Genes: WP_053973449.1 or WP_053975031.1

38. L-isoleucine transport via diffusion (extracellular to periplasm) (ILEtex)
   L-Isoleucine [extracellular space] <=> L-Isoleucine [periplasm]
   Genes: WP_053973449.1 or WP_053975031.1

39. Potassium transport via diffusion (extracellular to periplasm) (Ktex)
   Potassium [extracellular space] <=> Potassium [periplasm]
   Genes: WP_053973449.1 or WP_053975031.1

40. L-alanyl-L-glutamate transport via diffusion (extracellular to periplasm) (LALALGLUtex)
   L-alanine-L-glutamate [extracellular space] <=> L-alanine-L-glutamate [periplasm]

41. L-leucine transport via diffusion (extracellular to periplasm) (LEUtex)
   L-Leucine [extracellular space] <=> L-Leucine [periplasm]
   Genes: WP_053973449.1 or WP_053975031.1

42. L-lysine transport via diffusion (extracellular to periplasm) (LYStex)
   L-Lysine [extracellular space] <=> L-Lysine [periplasm]
   Genes: WP_053973449.1 or WP_053975031.1

43. Methanol transport via diffusion (extracellular to periplasm) (MEOHtex)
   Methanol [extracellular space] <=> Methanol [periplasm]
   Genes: WP_053973449.1 or WP_053975031.1

44. Magnesium (Mg+2) transport via diffusion (extracellular to periplasm) (MG2tex)
   Magnesium [extracellular space] <=> Magnesium [periplasm]
   Genes: WP_053973449.1 or WP_053975031.1

45. Manganese (Mn+2) transport via diffusion (extracellular to periplasm) (MNtex)
   Mn2+ [extracellular space] <=> Mn2+ [periplasm]
   Genes: WP_053973449.1 or WP_053975031.1

46. Sodium transport via diffusion (extracellular to periplasm) (NAtex)
   Sodium [extracellular space] <=> Sodium [periplasm]
   Genes: WP_053973449.1 or WP_053975031.1

47. Ammonia transport via diffusion (extracellular to periplasm) (NH4tex)
   Ammonium [extracellular space] <=> Ammonium [periplasm]
   Genes: WP_053973449.1 or WP_053975031.1 (can also be spontaneous)

48. Nickel transport via diffusion (extracellular to periplasm) (NI2tex)
   Nickel [extracellular space] <=> Nickel [periplasm]
   Genes: WP_053973449.1 or WP_053975031.1

49. NMN transport via diffusion (extracellular to periplasm) (NMNtex)
   NMN [extracellular space] <=> NMN [periplasm]

50. Nitrite transport via diffusion (extracellular to periplasm) (NO2tex)
   Nitrite [extracellular space] <=> Nitrite [periplasm]
   Genes: WP_053973449.1 or WP_053975031.1

51. Nitrate transport via diffusion (extracellular to periplasm) (NO3tex)
   Nitrate [extracellular space] <=> Nitrate [periplasm]
   Genes: WP_053973449.1 or WP_053975031.1

52. Phosphate transport via diffusion (extracellular to periplasm) (PItex)
   Phosphate [extracellular space] <=> Phosphate [periplasm]
   Genes: WP_053973449.1 or WP_053975031.1

53. Propionate transport via diffusion (PPAtex)
   Propionate (n-C3:0) [extracellular space] <=> Propionate (n-C3:0) [periplasm]
   Genes: WP_053973449.1 or WP_053975031.1

54. L-Prolinylglycine transport via diffusion (extracellular to periplasm) (PROGLYtex)
   L-Prolinylglycine [extracellular space] <=> L-Prolinylglycine [periplasm]

55. Pyruvate transport via diffusion (extracellular to periplasm) (PYRtex)
   Pyruvate [extracellular space] <=> Pyruvate [periplasm]
   Genes: WP_053973449.1 or WP_053975031.1

56. Raffinose transport transport via diffusion extracellular to periplasm (RAFFtex)
   Raffinose [extracellular space] <=> Raffinose [periplasm]
   Genes: WP_053972846.1

57. Sulfate transport via diffusion (extracellular to periplasm) (SO4tex)
   Sulfate [extracellular space] <=> Sulfate [periplasm]
   Genes: WP_053973449.1 or WP_053975031.1

58. Thiosulfate transport via diffusion (extracellular to periplasm) (TSULtex)
   Thiosulfate [extracellular space] <=> Thiosulfate [periplasm]
   Genes: WP_053973449.1 or WP_053975031.1

59. L-valine transport via diffusion (extracellular to periplasm) (VALtex)
   L-Valine [extracellular space] <=> L-Valine [periplasm]
   Genes: WP_053973449.1 or WP_053975031.1

60. Zinc (Zn+2) transport via diffusion (extracellular to periplasm) (Zn2tex)
   Zinc [extracellular space] <=> Zinc [periplasm]
   Genes: WP_053973449.1 or WP_053975031.1